Glyoxylate and dicarboxylate metabolism in Edwardsiella tarda FL6-60

Class: Carbohydrate metabolism. Proteins placed by automatic annotation (unreviewed entries).

Member: 2-dehydro-3-deoxy-phosphogluconate aldolase (EC 4.1.2.14). Genes: ETAF_1347 (A0A0H3DU27)
  2-dehydro-3-deoxy-6-phospho-D-gluconate = D-glyceraldehyde 3-phosphate + pyruvate [RHEA:17089]
